# Glutathione metabolism - Janibacter cremeus
KEGG pathway jcr00480
Organism: Janibacter cremeus (Prokaryotes > Bacteria > Actinomycetota > Janibacter)
The steps and any description are KEGG's general ones. This genome's genes are matched to them by orthology.
Class: Metabolism > Metabolism of other amino acids

Reactions:
L-Glutamate => gamma-L-Glutamyl-L-cysteine. ATP + L-Glutamate + L-Cysteine <=> ADP + Orthophosphate + gamma-L-Glutamyl-L-cysteine (R00894, EC 6.3.2.2). Catalysed by glutamate---cysteine ligase / carboxylate-amine ligase: O9K63_15680.
5-Oxoproline => L-Glutamate. ATP + 5-Oxoproline + 2 H2O <=> ADP + Orthophosphate + L-Glutamate (R00251, EC 3.5.2.9). Catalysed by 5-oxoprolinase (ATP-hydrolysing) subunit A: O9K63_00985, O9K63_16435.
NADPH + Glutathione disulfide => NADP+ + Glutathione. 2 Glutathione + NADP+ <=> Glutathione disulfide + NADPH + H+ (R00115, EC 1.8.1.7). Catalysed by glutathione reductase (NADPH): O9K63_14685.
Glutathione => Glutathione disulfide. Hydrogen peroxide + 2 Glutathione <=> Glutathione disulfide + 2 H2O (R00274, EC 1.11.1.9). Catalysed by glutathione peroxidase: O9K63_11915.
Glutathione => Cys-Gly + L-Glutamate. Glutathione + H2O <=> Cys-Gly + L-Glutamate (R00494, EC 3.4.19.13). Catalysed by gamma-glutamyltranspeptidase / glutathione hydrolase: O9K63_13430.
Cys-Gly => Glycine + L-Cysteine. Cys-Gly + H2O <=> L-Cysteine + Glycine (R00899, EC 3.4.11.1, 3.4.11.2). Catalysed by leucyl aminopeptidase: O9K63_03610; aminopeptidase N: pepN (O9K63_06995), pepN (O9K63_15135).
Glutathione + L-Amino acid => (5-L-Glutamyl)-L-amino acid + Cys-Gly. Glutathione + L-Amino acid <=> Cys-Gly + (5-L-Glutamyl)-L-amino acid (R01262, EC 2.3.2.2). Catalysed by gamma-glutamyltranspeptidase / glutathione hydrolase: O9K63_13430.
R-S-Glutathione => R-S-Cysteinylglycine + L-Glutamate. R-S-Glutathione + H2O <=> R-S-Cysteinylglycine + L-Glutamate (R03916, EC 2.3.2.2). Catalysed by gamma-glutamyltranspeptidase / glutathione hydrolase: O9K63_13430.
R-S-Cysteinylglycine => S-Substituted L-cysteine + Glycine. R-S-Cysteinylglycine + H2O <=> S-Substituted L-cysteine + Glycine (R04951, EC 3.4.11.1, 3.4.11.2). Catalysed by leucyl aminopeptidase: O9K63_03610; aminopeptidase N: pepN.
NADP+ => NADPH. Isocitrate + NADP+ <=> 2-Oxoglutarate + CO2 + NADPH + H+ (R00267, EC 1.1.1.42). Catalysed by isocitrate dehydrogenase: O9K63_07995.
NADP+ => NADPH. 6-Phospho-D-gluconate + NADP+ <=> D-Ribulose 5-phosphate + CO2 + NADPH + H+ (R01528, EC 1.1.1.44). Catalysed by 6-phosphogluconate dehydrogenase: gnd (O9K63_12405).
NADP+ => NADPH. beta-D-Glucose 6-phosphate + NADP+ <=> D-Glucono-1,5-lactone 6-phosphate + NADPH + H+ (R02736, EC 1.1.1.363, 1.1.1.49). Catalysed by glucose-6-phosphate 1-dehydrogenase: zwf (O9K63_05125).

Compounds on the reference map, across all species:
NADPH; NADP+; Acetyl-CoA; L-Glutamate; Glycine; Glutathione; Ascorbate; L-Ornithine; L-Cysteine; Glutathione disulfide; Putrescine; L-Amino acid; Spermidine; gamma-L-Glutamyl-L-cysteine; Spermine; RX; Cys-Gly; Cadaverine; 5-Oxoproline; Trypanothione; R-S-Glutathione; Trypanothione disulfide; Bis-gamma-glutamylcystine; (5-L-Glutamyl)-L-amino acid; Dehydroascorbate; S-Substituted L-cysteine; S-Substituted N-acetyl-L-cysteine; R-S-Cysteinylglycine; Glutathionylspermidine; Glutathionylspermine; Bis(glutathionyl)spermine; Bis(glutathionyl)spermine disulfide; Aminopropylcadaverine; Glutathionylaminopropylcadaverine; Homotrypanothione; Homotrypanothione disulfide; Tryparedoxin; Tryparedoxin disulfide

Related pathways:
Arginine biosynthesis; Alanine, aspartate and glutamate metabolism; Cysteine and methionine metabolism; Taurine and hypotaurine metabolism; Cyanoamino acid metabolism
